Isoprenoid biosynthesis in Microcystis aeruginosa NIES-843

Genome GCF_000010625.1 (Cyanobacteriota); 10 of 18 orthologous groups present.

- GpsA, Glycerol-3-phosphate dehydrogenase (COG0240; EC 1.1.1.94): MAE_RS13480 (WP_012266085.1, 309 aa)
  (1) sn-glycerol 3-phosphate + NAD(+) = dihydroxyacetone phosphate + NADH + H(+). (2) sn-glycerol 3-phosphate + NADP(+) = dihydroxyacetone phosphate + NADPH + H(+)
- GldA, Glycerol dehydrogenase (COG0371; EC 1.1.1.6): MAE_RS11275 (WP_012265683.1, 369 aa)
  glycerol + NAD(+) = dihydroxyacetone + NADH + H(+)
- LldD, Isopentenyl-diphosphate delta-isomerase (COG1304; EC 5.3.3.2): MAE_RS23840 (WP_002796238.1, 387 aa), MAE_RS24645 (WP_002796364.1, 347 aa)
  isopentenyl diphosphate = dimethylallyl diphosphate
- Dxr, 1-deoxy-D-xylulose 5-phosphate reductoisomerase (COG0743; EC 1.1.1.267): MAE_RS21825 (WP_002763350.1, 390 aa)
  2-C-methyl-D-erythritol 4-phosphate + NADP(+) = 1-deoxy-D-xylulose 5-phosphate + NADPH + H(+)
- IspA, Geranylgeranyl pyrophosphate synthase (COG0142; EC 2.5.1.10): MAE_RS00005 (WP_012263779.1, 323 aa), MAE_RS06410 (WP_012264853.1, 309 aa)
  isopentenyl diphosphate + (2E)-geranyl diphosphate = (2E,6E)-farnesyl diphosphate + diphosphate
- IspD, 2-C-methyl-D-erythritol 4-phosphate cytidylyltransferase (COG1211; EC 2.7.7.60): MAE_RS19880 (WP_012267157.1, 226 aa)
  2-C-methyl-D-erythritol 4-phosphate + CTP + H(+) = 4-CDP-2-C-methyl-D-erythritol + diphosphate
- IspE, 4-diphosphocytidyl-2-C-methyl-D-erythritol 2-phosphate synthase (COG1947; EC 2.7.1.148): MAE_RS02080 (WP_002797798.1, 313 aa)
  4-CDP-2-C-methyl-D-erythritol + ATP = 4-CDP-2-C-methyl-D-erythritol 2-phosphate + ADP + H(+)
- IspF, 2-C-methyl-D-erythritol 2,4-cyclodiphosphate synthase (COG0245; EC 4.6.1.12): MAE_RS13830 (WP_012266142.1, 159 aa)
  4-CDP-2-C-methyl-D-erythritol 2-phosphate = 2-C-methyl-D-erythritol 2,4-cyclic diphosphate + CMP
- IspG, 4-hydroxy-3-methylbut-2-enyl diphosphate synthase IspG/GcpE (COG0821; EC 1.17.7.1;EC 1.17.7.3): MAE_RS12295 (WP_002798930.1, 406 aa)
  (2E)-4-hydroxy-3-methylbut-2-enyl diphosphate + 2 oxidized [2Fe-2S]-[ferredoxin] + H2O = 2-C-methyl-D-erythritol 2,4-cyclic diphosphate + 2 reduced [2Fe-2S]-[ferredoxin] + H(+); (2E)-4-hydroxy-3-methylbut-2-enyl diphosphate + oxidized [flavodoxin] + H2O + 2 H(+) = 2-C-methyl-D-erythritol 2,4-cyclic diphosphate + reduced [flavodoxin]
- IspH, 4-Hydroxy-3-methylbut-2-enyl diphosphate reductase IspH (COG0761; EC 1.17.7.4): MAE_RS07125 (WP_012264968.1, 402 aa)
  (1) isopentenyl diphosphate + 2 oxidized [2Fe-2S]-[ferredoxin] + H2O = (2E)-4-hydroxy-3-methylbut-2-enyl diphosphate + 2 reduced [2Fe-2S]-[ferredoxin] + 2 H(+). (2) dimethylallyl diphosphate + 2 oxidized [2Fe-2S]-[ferredoxin] + H2O = (2E)-4-hydroxy-3-methylbut-2-enyl diphosphate + 2 reduced [2Fe-2S]-[ferredoxin] + 2 H(+)
Not found in this genome: GlpA (COG0578), DAK1 (COG2376), PksG (COG3425), HMG1 (COG1257), ERG12 (COG1577), ERG8 (COG3890), MVD1 (COG3407), Idi (COG1443)
